UDP-alpha-D-glucuronate biosynthesis in Solibaculum mannosilyticum

Class: Nucleotide-sugar biosynthesis. Proteins placed by automatic annotation (unreviewed entries).

Sub-pathway: UDP-alpha-D-glucuronate from UDP-alpha-D-glucose
Step 1 of 1: UDP-glucose 6-dehydrogenase (EC 1.1.1.22). Genes: C12CBH8_07510 (A0A7I8D315)
  UDP-alpha-D-glucose + 2 NAD(+) + H2O = UDP-alpha-D-glucuronate + 2 NADH + 3 H(+) [RHEA:23596]
